Tryptophan metabolism - Corynebacterium falsenii
KEGG pathway cfn00380
Organism: Corynebacterium falsenii (Prokaryotes > Bacteria > Actinomycetota > Corynebacterium)
Derived from the reference map by orthology, which does not show that the pathway is active here.
Class: Metabolism > Amino acid metabolism

[Reactions]
3-Hydroxyanthranilate => Cinnavalininate. 2 3-Hydroxyanthranilate + 4 Oxygen <=> Cinnavalininate + 2 Superoxide + 2 Hydrogen peroxide + 2 H+ (R02670, EC 1.11.1.6). Catalysed by catalase: CFAL_11155.
(Indol-3-yl)acetamide => Indole-3-acetate. (Indol-3-yl)acetamide + H2O <=> Indole-3-acetate + Ammonia (R03096, EC 3.5.1.4). Catalysed by amidase: CFAL_00765.
2-Oxoadipate => Glutaryl-CoA. 2-Oxoadipate + CoA + NAD+ <=> Glutaryl-CoA + CO2 + NADH + H+ (R01933, EC 1.2.1.-). Catalysed by dihydrolipoyl dehydrogenase: CFAL_10870.
Glutaryl-CoA => Crotonoyl-CoA. Glutaryl-CoA + Electron-transferring flavoprotein <=> Crotonoyl-CoA + Reduced electron-transferring flavoprotein + CO2 (R02488, EC 1.3.8.6). Catalysed by glutaryl-CoA dehydrogenase: CFAL_01155.
Crotonoyl-CoA => (S)-3-Hydroxybutanoyl-CoA. (S)-3-Hydroxybutanoyl-CoA <=> Crotonoyl-CoA + H2O (R03026, EC 4.2.1.17). Catalysed by enoyl-CoA hydratase: CFAL_02385; 3-hydroxyacyl-CoA dehydrogenase / enoyl-CoA hydratase / 3-hydroxybutyryl-CoA epimerase: CFAL_00985.
(S)-3-Hydroxybutanoyl-CoA => Acetoacetyl-CoA. (S)-3-Hydroxybutanoyl-CoA + NAD+ <=> Acetoacetyl-CoA + NADH + H+ (R01975, EC 1.1.1.35). Catalysed by 3-hydroxyacyl-CoA dehydrogenase / enoyl-CoA hydratase / 3-hydroxybutyryl-CoA epimerase: CFAL_00985.
Acetoacetyl-CoA => Acetyl-CoA. 2 Acetyl-CoA <=> CoA + Acetoacetyl-CoA (R00238, EC 2.3.1.9). Catalysed by acetyl-CoA C-acetyltransferase: CFAL_00990, CFAL_04750, CFAL_08665.

[Compounds on the reference map, across all species]
Acetyl-CoA; L-Tryptophan; Anthranilate; 2-Oxoadipate; L-Kynurenine; Indolepyruvate; Acetoacetyl-CoA; Tryptamine; Indole; Glutaryl-CoA; 3-Hydroxyanthranilate; Indole-3-acetaldehyde; 5-Hydroxy-L-tryptophan; Serotonin; Crotonoyl-CoA; Indole-3-acetate; Indole-3-ethanol; N-Acetylserotonin; 7,8-Dihydroxykynurenate; (S)-3-Hydroxybutanoyl-CoA; 7,8-Dihydro-7,8-dihydroxykynurenate; 4-(2-Aminophenyl)-2,4-dioxobutanoate; Melatonin; 4-Hydroxy-2-quinolinecarboxylic acid; 2-Aminophenol; 2-Aminophenoxazin-3-one; N-Acetylisatin; 2-Aminomuconate; N-Acetylindoxyl; Xanthurenic acid; (Indol-3-yl)acetamide; L-Formylkynurenine; 2,3-Dihydroxyindole; Indole-3-acetaldehyde oxime; 3-Indoleacetonitrile; 3-Hydroxy-L-kynurenine; (Indol-3-yl)glycolaldehyde; gamma-Oxalocrotonate; 2-Formylaminobenzaldehyde; Quinolinate; 2-Aminomuconate semialdehyde; 2-Amino-3-carboxymuconate semialdehyde; 5-Hydroxyindoleacetaldehyde; 5-Hydroxyindoleacetate; 3-Hydroxykynurenamine; 4,8-Dihydroxyquinoline; 5-Hydroxykynurenamine; 4,6-Dihydroxyquinoline; Cinnavalininate; 5-(3'-Carboxy-3'-oxopropenyl)-4,6-dihydroxypicolinate; Formyl-N-acetyl-5-methoxykynurenamine; 6-Hydroxymelatonin; 3-Methylindolepyruvate; 4-(2-Amino-3-hydroxyphenyl)-2,4-dioxobutanoate; 5-Hydroxyindolepyruvate; Formyl-5-hydroxykynurenamine; 5-Hydroxy-N-formylkynurenine; 5-Hydroxykynurenine; 4-(2-Amino-5-hydroxyphenyl)-2,4-dioxobutanoate; Formylanthranilate; 5-(2'-Formylethyl)-4,6-dihydroxypicolinate; 5-(2'-Carboxyethyl)-4,6-dihydroxypicolinate; 5-(3'-Carboxy-3'-oxopropyl)-4,6-dihydroxypicolinate; Indoxyl; 5-Methoxytryptamine; 5-Methoxyindoleacetate; 6-Hydroxykynurenate; 8-Methoxykynurenate; 3-Methoxyanthranilate; 5-Hydroxyindoleacetylglycine; 3-Methyldioxyindole; 2-Formaminobenzoylacetate; Glucobrassicin; N-Methylserotonin; N-Methyltryptamine; Skatole; Picolinic acid; Indolylmethylthiohydroximate; Indolylmethyl-desulfoglucosinolate; S-(Indolylmethylthiohydroximoyl)-L-cysteine; N-Hydroxyl-tryptamine; (R)-(Indol-3-yl)lactate; 2-Oxoindole-3-acetate; Didemethylasterriquinone D

[Related pathways]
Glycolysis / Gluconeogenesis; Benzoate degradation; Phenylalanine, tyrosine and tryptophan biosynthesis; Aminobenzoate degradation; Nicotinate and nicotinamide metabolism
